Thiamine diphosphate biosynthesis in Aeromicrobium phoceense

Class: Cofactor biosynthesis. Proteins placed by automatic annotation (unreviewed entries).

Sub-pathway: 4-amino-2-methyl-5-diphosphomethylpyrimidine from 5-amino-1-(5-phospho-D-ribosyl)imidazole
Step 2 of 3: hydroxymethylpyrimidine kinase (EC 2.7.1.49); phosphooxymethylpyrimidine kinase (EC 2.7.4.7). Genes: H1W00_15470 (A0A838XSJ8)
  4-amino-5-hydroxymethyl-2-methylpyrimidine + ATP = 4-amino-2-methyl-5-(phosphooxymethyl)pyrimidine + ADP + H(+) [RHEA:23096]
  4-amino-2-methyl-5-(phosphooxymethyl)pyrimidine + ATP = 4-amino-2-methyl-5-(diphosphooxymethyl)pyrimidine + ADP [RHEA:19893]

Sub-pathway: 4-methyl-5-(2-phosphoethyl)-thiazole from 5-(2-hydroxyethyl)-4-methylthiazole
Step 1 of 1: hydroxyethylthiazole kinase (EC 2.7.1.50). Genes: thiM (H1W00_15460, A0A838XM73)
  5-(2-hydroxyethyl)-4-methylthiazole + ATP = 4-methyl-5-(2-phosphooxyethyl)-thiazole + ADP + H(+) [RHEA:24212]

Sub-pathway: thiamine phosphate from 4-amino-2-methyl-5-diphosphomethylpyrimidine and 4-methyl-5-(2-phosphoethyl)-thiazole
Step 1 of 1: thiamine phosphate synthase (EC 2.5.1.3). Genes: thiE (H1W00_15465, A0A838XEI0)
  2-(2-carboxy-4-methylthiazol-5-yl)ethyl phosphate + 4-amino-2-methyl-5-(diphosphooxymethyl)pyrimidine + 2 H(+) = thiamine phosphate + CO2 + diphosphate [RHEA:47848]
  4-methyl-5-(2-phosphooxyethyl)-thiazole + 4-amino-2-methyl-5-(diphosphooxymethyl)pyrimidine + H(+) = thiamine phosphate + diphosphate [RHEA:22328]
  2-[(2R,5Z)-2-carboxy-4-methylthiazol-5(2H)-ylidene]ethyl phosphate + 4-amino-2-methyl-5-(diphosphooxymethyl)pyrimidine + 2 H(+) = thiamine phosphate + CO2 + diphosphate [RHEA:47844]

Sub-pathway: thiamine diphosphate from thiamine phosphate
Step 1 of 1: thiamine-phosphate kinase (EC 2.7.4.16). Genes: thiL (H1W00_15000, A0A838XLB6)
  thiamine phosphate + ATP = thiamine diphosphate + ADP [RHEA:15913]
